Pentose phosphate pathway in Candidatus Kuenenia stuttgartiensis

Genome GCF_900232105.1 (Planctomycetota); 7 of 8 orthologous groups present.

- Zwf, Glucose-6-phosphate dehydrogenase (COG0364; EC 1.1.1.49): KSMBR1_RS10095 (WP_099325221.1, 508 aa), KSMBR1_RS19905 (WP_099326833.1, 509 aa)
  D-glucose 6-phosphate + NADP(+) = 6-phospho-D-glucono-1,5-lactone + NADPH + H(+)
- Pgl, 6-phosphogluconolactonase (COG0363; EC 3.1.1.31): KSMBR1_RS10090 (WP_099325220.1, 244 aa)
  6-phospho-D-glucono-1,5-lactone + H2O = 6-phospho-D-gluconate + H(+)
- Gnd, 6-phosphogluconate dehydrogenase (COG0362; EC 1.1.1.44): KSMBR1_RS10100 (WP_099325222.1, 472 aa), KSMBR1_RS19910 (WP_099326834.1, 472 aa)
  6-phospho-D-gluconate + NADP(+) = D-ribulose 5-phosphate + CO2 + NADPH
- Rpe, Ribulose-5-phosphate 3-epimerase (COG0036; EC 5.1.3.1): KSMBR1_RS06950 (WP_099324663.1, 232 aa)
  D-ribulose 5-phosphate = D-xylulose 5-phosphate
- RpiB, Ribose 5-phosphate isomerase B (COG0698; EC 5.3.1.6): KSMBR1_RS00460 (WP_099323559.1, 150 aa), KSMBR1_RS06670 (WP_099326998.1, 150 aa), KSMBR1_RS22210 (WP_197705281.1, 376 aa)
  aldehydo-D-ribose 5-phosphate = D-ribulose 5-phosphate
- TktA, Transketolase (COG0021; EC 2.2.1.1): KSMBR1_RS08740 (WP_099324976.1, 670 aa), KSMBR1_RS19930 (WP_099326838.1, 668 aa)
  D-sedoheptulose 7-phosphate + D-glyceraldehyde 3-phosphate = aldehydo-D-ribose 5-phosphate + D-xylulose 5-phosphate
- TalB, Transaldolase (COG0176; EC 2.2.1.2): KSMBR1_RS12665 (WP_099325665.1, 215 aa), KSMBR1_RS12955 (WP_099325709.1, 375 aa), KSMBR1_RS19850 (WP_099326823.1, 215 aa), KSMBR1_RS19915 (WP_099326835.1, 380 aa)
  D-sedoheptulose 7-phosphate + D-glyceraldehyde 3-phosphate = D-erythrose 4-phosphate + beta-D-fructose 6-phosphate
Not found in this genome: RpiA (COG0120)
